A KEGG organism pathway
Organism: Achromobacter insolitus (Prokaryotes > Bacteria > Betaproteobacteria > Achromobacter)
Projected from a reference pathway through KEGG orthologs, so not all of it need apply to this organism.

Reaction sequence 1
1. Oxaloacetate + Propanoyl-CoA <=> 2-Methylcitrate. 2-Methylcitrate + CoA <=> Propanoyl-CoA + Oxaloacetate + H2O (R00931, EC 2.3.3.5). Catalysed by 2-methylcitrate synthase: BUW96_18285.
2. 2-Methylcitrate => 2-Methyl-trans-aconitate. 2-Methylcitrate <=> 2-Methyl-trans-aconitate + H2O (R11263, EC 4.2.1.117). Catalysed by 2-methylcitrate dehydratase (2-methyl-trans-aconitate forming): BUW96_29510.
3. 2-Methyl-trans-aconitate <=> (Z)-But-2-ene-1,2,3-tricarboxylate (R11264, EC 5.3.3.-). Catalysed by 2-methylaconitate isomerase: BUW96_29505.
* Alternative to steps 2-3: 2-Methylcitrate => (Z)-But-2-ene-1,2,3-tricarboxylate. 2-Methylcitrate <=> (Z)-But-2-ene-1,2,3-tricarboxylate + H2O (R04424, EC 4.2.1.79). Catalysed by 2-methylcitrate dehydratase: BUW96_18290.
4. (Z)-But-2-ene-1,2,3-tricarboxylate <=> (2S,3R)-3-Hydroxybutane-1,2,3-tricarboxylate. (2S,3R)-3-Hydroxybutane-1,2,3-tricarboxylate <=> (Z)-But-2-ene-1,2,3-tricarboxylate + H2O (R04425, EC 4.2.1.99). Catalysed by aconitate hydratase 2 / 2-methylisocitrate dehydratase: BUW96_11320.
5. (2S,3R)-3-Hydroxybutane-1,2,3-tricarboxylate <=> Succinate. (2S,3R)-3-Hydroxybutane-1,2,3-tricarboxylate <=> Pyruvate + Succinate (R00409, EC 4.1.3.30). Catalysed by methylisocitrate lyase: BUW96_18280.
6. Succinate => Fumarate. Quinone + Succinate <=> Hydroquinone + Fumarate (R02164, EC 1.3.5.1). Catalysed by succinate dehydrogenase flavoprotein subunit: BUW96_18255; succinate dehydrogenase iron-sulfur subunit: sdhB (BUW96_18250); succinate dehydrogenase cytochrome b subunit: BUW96_18265; succinate dehydrogenase membrane anchor subunit: BUW96_18260; succinate dehydrogenase flavoprotein subunit: BUW96_20500; succinate dehydrogenase iron-sulfur subunit: BUW96_20515; succinate dehydrogenase subunit C: BUW96_20510; succinate dehydrogenase subunit D: BUW96_20505.
7. Fumarate => (S)-Malate. (S)-Malate <=> Fumarate + H2O (R01082, EC 4.2.1.2). Catalysed by fumarate hydratase, class I: BUW96_03290, BUW96_21270; fumarate hydratase, class II: BUW96_21125.
8. (S)-Malate => Oxaloacetate. (S)-Malate + NAD+ <=> Oxaloacetate + NADH + H+ (R00342, EC 1.1.1.37). Catalysed by malate dehydrogenase: BUW96_18275.

Further reactions
* Propanoyl-CoA <=> Propenoyl-CoA. Electron-transferring flavoprotein + Propanoyl-CoA <=> Reduced electron-transferring flavoprotein + Propenoyl-CoA (R04432, EC 1.3.8.1). Catalysed by butyryl-CoA dehydrogenase: BUW96_07230.
* Propenoyl-CoA <=> 3-Hydroxypropionyl-CoA. 3-Hydroxypropionyl-CoA <=> Propenoyl-CoA + H2O (R03045, EC 4.2.1.17). Catalysed by enoyl-CoA hydratase: BUW96_27625.
* 3-Oxopropanoate => Acetyl-CoA. 3-Oxopropanoate + CoA + NAD+ <=> Acetyl-CoA + CO2 + NADH + H+ (R00705, EC 1.2.1.18, 1.2.1.27). Catalysed by malonate-semialdehyde dehydrogenase (acetylating) / methylmalonate-semialdehyde dehydrogenase: BUW96_20465, BUW96_18540, BUW96_16830.
* 3-Oxopropanoate => Acetyl-CoA. 3-Oxopropanoate + CoA + NADP+ <=> Acetyl-CoA + CO2 + NADPH + H+ (R00706, EC 1.2.1.18). Catalysed by malonate-semialdehyde dehydrogenase (acetylating) / methylmalonate-semialdehyde dehydrogenase: BUW96_20465, BUW96_18540, BUW96_16830.
* Propanoyl-CoA <=> Propionyladenylate. Propionyladenylate + CoA <=> AMP + Propanoyl-CoA (R00926, EC 6.2.1.1, 6.2.1.17). Catalysed by acetyl-CoA synthetase: BUW96_02335, BUW96_18325, BUW96_18505; propionyl-CoA synthetase: BUW96_18520.
* Propionyladenylate <=> Propanoate. ATP + Propanoate <=> Diphosphate + Propionyladenylate (R01354, EC 6.2.1.1, 6.2.1.17). Catalysed by acetyl-CoA synthetase: BUW96_02335, BUW96_18325, BUW96_18505; propionyl-CoA synthetase: BUW96_18520.
* Propanoate <=> Propanoyl-CoA. ATP + Propanoate + CoA <=> ADP + Orthophosphate + Propanoyl-CoA (R00920, EC 6.2.1.13). Catalysed by acetate---CoA ligase (ADP-forming): BUW96_17900, BUW96_05825, BUW96_11250, BUW96_28895, BUW96_13525.
* Propanoyl phosphate <=> Propanoyl-CoA. Propanoyl-CoA + Orthophosphate <=> Propanoyl phosphate + CoA (R00921, EC 2.3.1.8). Catalysed by phosphate acetyltransferase: BUW96_04455, BUW96_14340.
* Thiamin diphosphate + 2-Oxobutanoate => 2-(alpha-Hydroxypropyl)thiamine diphosphate. 2-Oxobutanoate + Thiamin diphosphate <=> 2-(alpha-Hydroxypropyl)thiamine diphosphate + CO2 (R10996, EC 1.2.4.4). Catalysed by 2-oxoisovalerate dehydrogenase E1 component subunit alpha: BUW96_03240; 2-oxoisovalerate dehydrogenase E1 component subunit beta: BUW96_03245; 2-oxoisovalerate dehydrogenase E1 component: BUW96_28380, BUW96_19390.
* 2-(alpha-Hydroxypropyl)thiamine diphosphate + Enzyme N6-(lipoyl)lysine <=> Enzyme N6-(S-propyldihydrolipoyl)lysine + Thiamin diphosphate (R10997, EC 1.2.4.4). Catalysed by 2-oxoisovalerate dehydrogenase E1 component subunit alpha: BUW96_03240; 2-oxoisovalerate dehydrogenase E1 component subunit beta: BUW96_03245; 2-oxoisovalerate dehydrogenase E1 component: BUW96_28380, BUW96_19390.
* Enzyme N6-(S-propyldihydrolipoyl)lysine => Enzyme N6-(dihydrolipoyl)lysine + Propanoyl-CoA. Propanoyl-CoA + Enzyme N6-(dihydrolipoyl)lysine <=> CoA + Enzyme N6-(S-propyldihydrolipoyl)lysine (R10998, EC 2.3.1.168). Catalysed by 2-oxoisovalerate dehydrogenase E2 component (dihydrolipoyl transacylase): BUW96_03250.
* Enzyme N6-(dihydrolipoyl)lysine => Enzyme N6-(lipoyl)lysine. Enzyme N6-(dihydrolipoyl)lysine + NAD+ <=> Enzyme N6-(lipoyl)lysine + NADH + H+ (R07618, EC 1.8.1.4). Catalysed by dihydrolipoyl dehydrogenase: BUW96_06995, BUW96_03255, BUW96_03685, BUW96_28365, BUW96_18175, BUW96_13445.
* Propanoate <=> Propanoyl phosphate. ATP + Propanoate <=> ADP + Propanoyl phosphate (R01353, EC 2.7.2.1). Catalysed by acetate kinase: BUW96_14345.
* Propenoyl-CoA => Propanoyl-CoA. Propanoyl-CoA + NADP+ <=> Propenoyl-CoA + NADPH + H+ (R00919, EC 1.3.1.-). Catalysed by acrylyl-CoA reductase (NADPH): BUW96_19345, BUW96_28900.
* 3-Oxopropanoate <=> beta-Alanine. L-Alanine + 3-Oxopropanoate <=> Pyruvate + beta-Alanine (R00907, EC 2.6.1.18). Catalysed by beta-alanine--pyruvate transaminase: BUW96_16825.
* beta-Alanine <=> 3-Oxopropanoate. beta-Alanine + 2-Oxoglutarate <=> 3-Oxopropanoate + L-Glutamate (R00908, EC 2.6.1.19). Catalysed by 4-aminobutyrate aminotransferase: BUW96_11570; 4-aminobutyrate aminotransferase / (S)-3-amino-2-methylpropionate transaminase / 5-aminovalerate transaminase: BUW96_04270.
* Acetyl-CoA => Malonyl-CoA. ATP + Acetyl-CoA + HCO3- <=> ADP + Orthophosphate + Malonyl-CoA (R00742, EC 6.4.1.2). Catalysed by acetyl-CoA carboxylase, biotin carboxylase subunit: BUW96_22685; acetyl-CoA carboxylase carboxyl transferase subunit alpha: BUW96_11940; acetyl-CoA carboxylase carboxyl transferase subunit beta: BUW96_18765; acetyl-CoA carboxylase biotin carboxyl carrier protein: BUW96_22690.
* Malonyl-CoA => Acetyl-CoA. Malonyl-CoA <=> Acetyl-CoA + CO2 (R00233, EC 4.1.1.9). Catalysed by malonyl-CoA decarboxylase: BUW96_11220.
* (S)-Methylmalonate semialdehyde => Propanoyl-CoA. (S)-Methylmalonate semialdehyde + CoA + NAD+ <=> Propanoyl-CoA + CO2 + NADH + H+ (R00935, EC 1.2.1.27). Catalysed by malonate-semialdehyde dehydrogenase (acetylating) / methylmalonate-semialdehyde dehydrogenase: BUW96_20465, BUW96_18540, BUW96_16830.
* Succinate <=> Succinyl-CoA. ATP + Succinate + CoA <=> ADP + Orthophosphate + Succinyl-CoA (R00405, EC 6.2.1.5). Catalysed by succinyl-CoA synthetase alpha subunit: BUW96_00095; succinyl-CoA synthetase beta subunit: BUW96_00090.
* 2-Hydroxybutanoic acid <=> 2-Oxobutanoate. 2-Hydroxybutanoic acid + NAD+ <=> 2-Oxobutanoate + NADH + H+ (R01000, EC 1.1.1.27). Catalysed by L-lactate dehydrogenase: BUW96_24070.
* Hydroxyacetone => Propane-1,2-diol. Propane-1,2-diol + NAD+ <=> Hydroxyacetone + NADH + H+ (R10717, EC 1.1.1.6). Catalysed by glycerol dehydrogenase: BUW96_13290.
* (S)-Lactaldehyde <=> Methylglyoxal. (S)-Lactaldehyde + NAD+ <=> Methylglyoxal + NADH + H+ (R10715, EC 1.1.1.6). Catalysed by glycerol dehydrogenase: BUW96_13290.

Compounds on the reference map, across all species
Acetyl-CoA; Succinate; Thiamin diphosphate; Malonyl-CoA; Succinyl-CoA; beta-Alanine; Propanoyl-CoA; 2-Oxobutanoate; Glycerone phosphate; Propanoate; (S)-Lactate; 3-Oxopropanoate; (S)-Lactaldehyde; Propanal; Acrylic acid; Methylglyoxal; Propane-1,2-diol; (S)-Methylmalonyl-CoA; Propynoate; Lactoyl-CoA; Propenoyl-CoA; 3-Hydroxypropanoate; (R)-Methylmalonyl-CoA; Methylmalonate; 2-Methylcitrate; beta-Alanyl-CoA; Propanoyl phosphate; (Z)-But-2-ene-1,2,3-tricarboxylate; (2S,3R)-3-Hydroxybutane-1,2,3-tricarboxylate; Hydroxyacetone; 3-Hydroxypropionyl-CoA; Propane-1-ol; Propionyladenylate; 2-Hydroxybutanoic acid; 3-Oxopropionyl-CoA; (S)-Methylmalonate semialdehyde; Enzyme N6-(lipoyl)lysine; Enzyme N6-(dihydrolipoyl)lysine; 2-(alpha-Hydroxypropyl)thiamine diphosphate; Enzyme N6-(S-propyldihydrolipoyl)lysine; 2-Methyl-trans-aconitate

Name of this pathway: Propanoate metabolism - Achromobacter insolitus
KEGG pathway ais00640
Class: Metabolism > Carbohydrate metabolism

Modules complete in this genome
* Methylcitrate cycle (M00982)

Related pathways
* Glycolysis / Gluconeogenesis; Citrate cycle (TCA cycle); Glycine, serine and threonine metabolism; Cysteine and methionine metabolism; Valine, leucine and isoleucine degradation; beta-Alanine metabolism; Pyruvate metabolism; C5-Branched dibasic acid metabolism; Pantothenate and CoA biosynthesis
